mRNA surveillance pathway - Monomorium pharaonis (pharaoh ant)
KEGG pathway mpha03015
Organism: Monomorium pharaonis (pharaoh ant) (Eukaryotes > Animals > Insects > Hymenoptera)
Projected from a reference pathway through KEGG orthologs, so not all of it need apply to this organism.
Class: Genetic Information Processing > Translation

The mRNA surveillance pathway is a quality control mechanism that detects and degrades abnormal mRNAs. These pathways include nonsense-mediated mRNA decay (NMD), nonstop mRNA decay (NSD), and no-go decay (NGD). NMD is a mechanism that eliminates mRNAs containing premature translation-termination codons (PTCs). In vertebrates, PTCs trigger efficient NMD when located upstream of an exon junction complex (EJC). Upf3, together with Upf1 and Upf2, may signal the presence of the PTC to the 5'end of the transcript, resulting in decapping and rapid exonucleolytic digestion of the mRNA. In the NSD pathway, which targets mRNAs lacking termination codons, the ribosome is believed to translate through the 3' untranslated region and stall at the end of the poly(A) tail. NSD involves an eRF3-like protein, Ski7p, which is hypothesized to bind the empty A site of the ribosome and recruit the exosome to degrade the mRNA from the 3' end. NGD targets mRNAs with stalls in translation elongation for endonucleolytic cleavage in a process involving the Dom34 and Hbs1 proteins.

Interactions and regulation (reference wiring, genes placed by orthology):
Cbp80 binds Cbp20 and Upf1.
Cpsf5 binds Cpsf6.
cbc binds Pcf11.
The complex of Fip1 + Cpsf73 + CPSF2 + CPSF1 + 105832762 [CPSF4]/118644876 [CPSF4] binds the complex of Wdr33 + Wdr82 + 105833871 [PPP1C]/105838707 [PPP1C] + Ssu72.
105834441 [NXF] group (105834441 [NXF], 105835460 [NXF], 105836004 [NXF], 105836792 [NXF]) binds Nxt1.
Sym binds the complex of CstF50 + CstF64 + su(f).
Hrb27C/msi/Rbp6 binds 105831816 [PABPC]/105839262 [PABPC].
eRF1 binds the complex of Upf1 + Upf2 + Upf3.
The complex of Upf1 + Upf2 + Upf3 binds eRF3.
eRF3 binds 105831816 [PABPC]/105839262 [PABPC].
nonC binds mts group (mts, tws, wdb, Pp2A-29B, 105836578 [PPP2R3], 105839109 [PPP2R3], 105832759 [PPP2R5]) and 105832820 [SMG7].
nonC activates Upf1 by phosphorylation and binding.
105832820 [SMG7] binds Smg5 and Upf1.
Smg5 binds Upf1.
mts group binds Smg5 and Smg6.
Smg6 binds Upf1.
HBS1 binds 105831608 [PELO].

Genes:
Cbp80 (105835637): nuclear cap-binding protein subunit 1 [K12882]
Cbp20 (105838340): nuclear cap-binding protein subunit 2 [K12883]
Upf3 (105838957): regulator of nonsense transcripts 3A isoform X1 [K14328]
tsu (105833535): RNA-binding protein 8A [K12876]
mago (105839995): protein mago nashi homolog [K12877]
btz (105830951): protein CASC3 isoform X1 [K14323]
105831457: eukaryotic initiation factor 4A-III [K13025; EC 5.6.2.7]
Bin1 (105836450): histone deacetylase complex subunit SAP18 [K14324]
Pnn (105838760): pinin isoform X1 [K13114]
Acn (105835474): apoptotic chromatin condensation inducer in the nucleus [K12875]
105834278: RNA-binding protein with serine-rich domain 1-B [K14325]
Ref1 (105834849): THO complex subunit 4 [K12881]
Gle1 (105828141): nucleoporin Gle1 [K18723]
105834441: nuclear RNA export factor 1 isoform X1 [K14284]
105835460: nuclear RNA export factor 1 isoform X1 [K14284]
105836004: nuclear RNA export factor 1 [K14284]
105836792: nuclear RNA export factor 1 [K14284]
Nxt1 (105833750): NTF2-related export protein [K14285]
Hel25E (105829649): ATP-dependent RNA helicase WM6 isoform X1 [K12812; EC 5.6.2.7]
Pym (105829171): partner of Y14 and mago [K14294]
105828219: serine/arginine repetitive matrix protein 1 isoform X1 [K13171]
Srrm1 (105829499): serine/arginine repetitive matrix protein 1 isoform X2 [K13171]
Rnmt (105840230): mRNA cap guanine-N7 methyltransferase isoform X2 [K00565; EC 2.1.1.56]
105839035: RNA-binding protein cabeza isoform X1 [K13098]
105838684: TAR DNA-binding protein 43 [K23600]
114255349: TAR DNA-binding protein 43-like [K23600]
Pabp2 (105839273): polyadenylate-binding protein 2-B [K14396]
Cpsf5 (105836302): cleavage and polyadenylation specificity factor subunit 5 [K14397]
Cpsf6 (105833267): cleavage and polyadenylation specificity factor subunit CG7185 isoform X1 [K14398]
hrg (105834484): poly(A) polymerase type 3 [K14376; EC 2.7.7.19]
cbc (105838509): protein CLP1 homolog [K14399; EC 2.7.1.78]
Pcf11 (105828169): uncharacterized protein LOC105828169 isoform X1 [K14400]
CPSF1 (118645225): cleavage and polyadenylation specificity factor subunit 1-like [K14401]
CPSF2 (105836935): probable cleavage and polyadenylation specificity factor subunit 2 [K14402]
Cpsf73 (105832925): cleavage and polyadenylation specificity factor 73 [K14403; EC 3.1.27.-]
105832762: LOW QUALITY PROTEIN: cleavage and polyadenylation specificity factor subunit 4 [K14404]
118644876: cleavage and polyadenylation specificity factor subunit 4-like [K14404]
Fip1 (105831251): pre-mRNA 3'-end-processing factor FIP1 [K14405]
Wdr33 (105840184): uncharacterized protein LOC105840184 isoform X1 [K15542]
Wdr82 (105839184): WD repeat-containing protein 82 [K14962]
105833871: serine/threonine-protein phosphatase PP1-beta catalytic subunit isoform X1 [K06269; EC 3.1.3.16]
105838707: serine/threonine-protein phosphatase alpha-2 isoform [K06269; EC 3.1.3.16]
Ssu72 (105835268): RNA polymerase II subunit A C-terminal domain phosphatase SSU72 [K15544; EC 3.1.3.16]
CstF50 (105834601): cleavage stimulation factor subunit 1 isoform X1 [K14406]
CstF64 (105831500): cleavage stimulation factor subunit 2 isoform X2 [K14407]
su(f) (105836497): protein suppressor of forked [K14408]
Sym (105832630): symplekin isoform X1 [K06100]
Hrb27C (105832140): heterogeneous nuclear ribonucleoprotein 27C isoform X1 [K14411]
msi (105835120): RNA-binding protein Musashi homolog 2 isoform X1 [K14411]
Rbp6 (105838293): RNA-binding protein Musashi homolog Rbp6 isoform X1 [K14411]
105831816: polyadenylate-binding protein 4-like [K13126]
105839262: polyadenylate-binding protein 4-like [K13126]
eRF1 (105833703): eukaryotic peptide chain release factor subunit 1 isoform X1 [K03265]
eRF3 (105836796): eukaryotic peptide chain release factor GTP-binding subunit ERF3A [K03267]
Upf1 (105833387): regulator of nonsense transcripts 1 homolog isoform X1 [K14326; EC 5.6.2.5, 5.6.2.3]
Upf2 (105837634): regulator of nonsense transcripts 2 [K14327]
nonC (105834767): serine/threonine-protein kinase SMG1 [K08873; EC 2.7.11.1]
105832820: protein SMG7 [K14409]
Smg5 (105830587): protein SMG5 [K11125]
Smg6 (105833320): LOW QUALITY PROTEIN: telomerase-binding protein EST1A [K11124; EC 3.1.-.-]
mts (105831626): serine/threonine-protein phosphatase 2A catalytic subunit beta isoform [K04382; EC 3.1.3.16]
Pp2A-29B (105836934): serine/threonine-protein phosphatase 2A 65 kDa regulatory subunit A alpha isoform isoform X2 [K03456]
tws (105839212): protein phosphatase PP2A 55 kDa regulatory subunit [K04354]
105836578: serine/threonine-protein phosphatase 2A regulatory subunit B'' subunit gamma [K11583]
105839109: serine/threonine-protein phosphatase 2A regulatory subunit B'' subunit alpha isoform X1 [K11583]
105832759: serine/threonine-protein phosphatase 2A 56 kDa regulatory subunit gamma isoform isoform X1 [K11584]
wdb (105840936): serine/threonine-protein phosphatase 2A 56 kDa regulatory subunit epsilon isoform [K11584]
HBS1 (105841024): HBS1-like protein isoform X1 [K14416]
105831608: protein pelota [K06965]
